Organism: Digitaria exilis
Source: MapMan bin assignment (PLAZA 5.0)

Genes assigned to this bin (6):
Dexi3B01G0011690 Dexi1A01G0017890 Dexi3A01G0011600 Dexi3A01G0006640 Dexi3B01G0006610 Dexi1B01G0016740

MapMan bin: Protein biosynthesis > ribosome biogenesis > small ribosomal subunit (SSU) > SSU proteome > component RPS4
Identifier: 17.1.3.1.5
Parent bin: Protein biosynthesis > ribosome biogenesis > small ribosomal subunit (SSU) > SSU proteome
